Organism: Gordonia otitidis NBRC 100426. Proteins placed by automatic annotation (unreviewed entries).

Member. Genes: GOOTI_135_00030 (H5TNJ3)
  a CDP-1,2-diacyl-sn-glycerol + 1D-myo-inositol 3-phosphate = a 1,2-diacyl-sn-glycero-3-phospho-(1D-myo-inositol-3-phosphate) + CMP + H(+) [RHEA:60504]
  1,2-di-(9Z-octadecenoyl)-sn-glycero-3-cytidine-5'-diphosphate + 1D-myo-inositol 3-phosphate = 1,2-di-(9Z-octadecenoyl)-sn-glycero-3-phospho-(1D-myo-inositol-3-phosphate) + CMP + H(+) [RHEA:61216]

Pathway: phosphatidylinositol phosphate biosynthesis (phospholipid metabolism) in Gordonia otitidis NBRC 100426.
